A KEGG organism pathway
Organism: Coprinopsis cinerea (gray shag) (Eukaryotes > Fungi > Basidiomycetes > Agaricomycetes)
Projected from a reference pathway through KEGG orthologs, so not all of it need apply to this organism.

[Interactions and regulation (reference wiring, genes placed by orthology)]
Key: -> activation, -| inhibition, => induced expression, =| repressed expression, --- binding, -+- dissociation, ..> indirect effect, -/- lost interaction, ... state change.
CC1G_09967 [NCBP1] --- CC1G_03878 [NCBP2]; CC1G_01067 [UPF1]
CC1G_01234 [CLP1] --- CC1G_14647 [PCF11]
the complex of CC1G_00572 [FIP1L1] + CC1G_03293 [CPSF3] + CC1G_01385 [CPSF2] + CC1G_09222 [CPSF1] + CC1G_13658 [CPSF4] --- the complex of CC1G_14005 [PFS2] + CC1G_06443 [WDR82] + CC1G_00892 [MPE1] + CC1G_07643 [PPP1C]/CC1G_13441 [PPP1C] + CC1G_00223 [SSU72]
CC1G_10065 [NXF] --- CC1G_06592 [NXT1_2]
CC1G_11565 [SYMPK] --- the complex of CC1G_08678 [CSTF2] + CC1G_11088 [CSTF3]
CC1G_06631 [MSI]/CC1G_09728 [MSI] --- CC1G_04203 [PABPC]/CC1G_03580 [PABPC]
CC1G_03852 [ETF1] --- the complex of CC1G_01067 [UPF1] + CC1G_14170 [UPF2] + CC1G_10331 [UPF3]
the complex of CC1G_01067 [UPF1] + CC1G_14170 [UPF2] + CC1G_10331 [UPF3] --- CC1G_00279 [ERF3]
CC1G_00279 [ERF3] --- CC1G_04203 [PABPC]/CC1G_03580 [PABPC]
CC1G_09856 [SMG7] --- CC1G_01067 [UPF1]
CC1G_14363 [PPP2C] group (CC1G_14363 [PPP2C], CC1G_11311 [PPP2R1], CC1G_00882 [PPP2R2], CC1G_12966 [PPP2R5]) --- CC1G_03853 [SMG6]
CC1G_03853 [SMG6] --- CC1G_01067 [UPF1]
CC1G_14592 [HBS1] --- CC1G_00404 [PELO]

[Genes]
CC1G_09967: cap binding protein 80-PB [K12882]
CC1G_03878: cap-binding protein CPB20 [K12883]
CC1G_10331: hypothetical protein [K14328]
CC1G_08323: RNP containing family member [K12876]
CC1G_02683: mago nashi domain-containing protein [K12877]
CC1G_00176: ATP-dependent RNA helicase FAL1 [K13025; EC 5.6.2.7]
CC1G_02454: hypothetical protein [K12881]
CC1G_07727: RNA annealing factor [K12881]
CC1G_03581: hypothetical protein [K12881]
CC1G_07577: ATP-dependent RNA helicase DBP5 [K18655; EC 5.6.2.7]
CC1G_06527: hypothetical protein [K18723]
CC1G_10065: hypothetical protein [K14284]
CC1G_06592: hypothetical protein [K14285]
CC1G_03770: ATP-dependent RNA helicase SUB2 [K12812; EC 5.6.2.7]
CC1G_00245: hypothetical protein [K14294]
CC1G_03524: SR-rich pre-mRNA splicing activator [K13171]
CC1G_03838: mRNA capping methyltransferase [K00565; EC 2.1.1.56]
CC1G_14585: polyadenylate-binding protein 2 [K14396]
CC1G_07993: cleavage and polyadenylation specific factor 5 [K14397]
CC1G_08123: polymerase [K14376; EC 2.7.7.19]
CC1G_01234: cleavage/polyadenylation factor ia subunit Clp1p [K14399; EC 2.7.1.78]
CC1G_14647: hypothetical protein [K14400]
CC1G_09222: cleavage factor protein [K14401]
CC1G_01385: cleavage and polyadenylation specificity factor subunit [K14402]
CC1G_03293: mRNA 3'-end-processing protein YSH1 [K14403; EC 3.1.27.-]
CC1G_13658: no arches protein [K14404]
CC1G_00572: hypothetical protein [K14405]
CC1G_00892: zinc knuckle domain-containing protein [K15541]
CC1G_14005: polyadenylation factor subunit 2 [K15542]
CC1G_06443: hypothetical protein [K14962]
CC1G_07643: protein phosphatase type 1 [K06269; EC 3.1.3.16]
CC1G_13441: serine/threonine-protein phosphatase PP-Z [K06269; EC 3.1.3.16]
CC1G_00223: phosphoprotein phosphatase [K15544; EC 3.1.3.16]
CC1G_08678: hypothetical protein [K14407]
CC1G_11088: mRNA 3'-end-processing protein RNA14 [K14408]
CC1G_11565: cleavage/polyadenylation specificity factor [K06100]
CC1G_06631: heterogeneous nuclear ribonucleoprotein HRP1 [K14411]
CC1G_09728: hnRNP A1-gamma isoform [K14411]
CC1G_04203: polyadenylate-binding protein [K13126]
CC1G_03580: hypothetical protein [K13126]
CC1G_03852: translation release factor [K03265]
CC1G_00279: eukaryotic polypeptide chain release factor 3 [K03267]
CC1G_01067: ATP dependent helicase [K14326; EC 5.6.2.5, 5.6.2.3]
CC1G_14170: transcription factor [K14327]
CC1G_09856: hypothetical protein [K14409]
CC1G_03853: hypothetical protein [K11124; EC 3.1.-.-]
CC1G_14363: serine/threonine protein phosphatase PP2A catalytic subunit [K04382; EC 3.1.3.16]
CC1G_11311: Ser/Thr protein phosphatase 2A regulatory subunit A [K03456]
CC1G_00882: protein phosphatase 2A regulatory B subunit [K04354]
CC1G_12966: protein phosphatase PP2A0 B subunit gamma isoform [K11584]
CC1G_14592: EF Tu GTP binding domain-containing protein [K14416]
CC1G_00404: pelota [K06965]

Name of this pathway: mRNA surveillance pathway - Coprinopsis cinerea (gray shag)
KEGG pathway cci03015
Class: Genetic Information Processing > Translation

The mRNA surveillance pathway is a quality control mechanism that detects and degrades abnormal mRNAs. These pathways include nonsense-mediated mRNA decay (NMD), nonstop mRNA decay (NSD), and no-go decay (NGD). NMD is a mechanism that eliminates mRNAs containing premature translation-termination codons (PTCs). In vertebrates, PTCs trigger efficient NMD when located upstream of an exon junction complex (EJC). Upf3, together with Upf1 and Upf2, may signal the presence of the PTC to the 5'end of the transcript, resulting in decapping and rapid exonucleolytic digestion of the mRNA. In the NSD pathway, which targets mRNAs lacking termination codons, the ribosome is believed to translate through the 3' untranslated region and stall at the end of the poly(A) tail. NSD involves an eRF3-like protein, Ski7p, which is hypothesized to bind the empty A site of the ribosome and recruit the exosome to degrade the mRNA from the 3' end. NGD targets mRNAs with stalls in translation elongation for endonucleolytic cleavage in a process involving the Dom34 and Hbs1 proteins.
